Clusters of the STRING functional association network
Organism: Juglans regia

Leucine rich repeat N-terminal domain: LOC108995787, LOC109005563, LOC109006320, LOC109008084, LOC109020151
Receptor-like protein 23-like, and Virus X resistance protein-like, coiled-coil domain: LOC108985250, LOC108995172, LOC109002908, LOC109011477, LOC109021165
Mixed, incl. Glycosyl hydrolases family 18, and WRKY transcription factor, group IIc: LOC108979196, LOC108980877, LOC108980866, LOC108985957, LOC108985974, LOC108986925, LOC108989610, LOC108990464, LOC108993709, LOC108993886, LOC108994839, LOC108996434, LOC108996693, LOC108999658, LOC109002708, LOC109003868, LOC109004151, LOC109004154, LOC109004163, LOC109004162, LOC109004165, LOC109004164, LOC109005461, LOC109006098, LOC109007199, LOC109009164, LOC109009196, LOC109013341, LOC109017606, LOC109022101
Mixed, incl. Glycosyl hydrolases family 18, and WRKY transcription factor, group IIc: LOC108979196, LOC108980866, LOC108985957, LOC108985974, LOC108986925, LOC108989610, LOC108990464, LOC108993709, LOC108994839, LOC108996693, LOC108999658, LOC109002708, LOC109003868, LOC109004151, LOC109004162, LOC109004165, LOC109004164, LOC109005461, LOC109006098, LOC109007199, LOC109009164, LOC109009196, LOC109017606, LOC109022101
Mixed, incl. WRKY transcription factor, group IIc, and Chitinase Cts1-like: LOC108980866, LOC108985957, LOC108989610, LOC108990464, LOC108993709, LOC108994839, LOC108996693, LOC108999658, LOC109002708, LOC109003868, LOC109004162, LOC109004165, LOC109005461, LOC109006098, LOC109007199, LOC109009164, LOC109009196, LOC109022101
Mixed, incl. WRKY transcription factor, group IIc, and Chitinase Cts1-like: LOC108980866, LOC108985957, LOC108989610, LOC108990464, LOC108994839, LOC108996693, LOC108999658, LOC109002708, LOC109004165, LOC109005461, LOC109007199, LOC109009164, LOC109009196
Mixed, incl. WRKY transcription factor, group IIc, and Chitinase Cts1-like: LOC108980866, LOC108989610, LOC108994839, LOC108999658, LOC109009164
Mixed, incl. WRKY transcription factor, group IIc, and Chitinase Cts1-like: LOC108990464, LOC109004165, LOC109005461, LOC109007199, LOC109009196
Mixed, incl. WRKY transcription factor, group IIc, and Chitinase Cts1-like: LOC108993709, LOC109003868, LOC109004162, LOC109006098, LOC109022101
Pollen receptor-like kinase 1-6/SFR4-like, and Transmembrane receptor protein tyrosine kinase activity: LOC108988724, LOC108992089, LOC109007139, LOC109012179, LOC109016171
Mixed, incl. Pre-mRNA-splicing factor of RES complex, and snoRNA splicing: LOC108980745, LOC108980892, LOC108982561, LOC108983656, LOC108983760, LOC108990957, LOC108998720, LOC109001086, LOC109002463, LOC109002682, LOC109003070, LOC109004616, LOC109009012, LOC109009599, LOC109016208
Mixed, incl. Pre-mRNA-splicing factor of RES complex, and snoRNA splicing: LOC108980745, LOC108980892, LOC108983760, LOC109004616, LOC109009012, LOC109016208
Leucine rich repeat N-terminal domain, and Malectin domain: LOC108979250, LOC108980681, LOC108981102, LOC108981822, LOC108984350, LOC108985003, LOC108985338, LOC108985769, LOC108985919, LOC108986083, LOC108986650, LOC108987234, LOC108988177, LOC108989177, LOC108990384, LOC108991311, LOC108991774, LOC108991789, LOC108991891, LOC108992061, LOC108992753, LOC108997702, LOC108998011, LOC108998350, LOC109000374, LOC109004086, LOC109005807, LOC109005821, LOC109006378, LOC109007590, LOC109008705, LOC109011129, LOC109012572, LOC109013563, LOC109013588, LOC109013619, LOC109013622, LOC109016980, LOC109017951, LOC109018259, LOC109018915, LOC109020046, LOC109020096, LOC109022291
Mixed, incl. Pollen receptor-like kinase 1-6/SFR4-like, and Malectin domain: LOC108979250, LOC108980681, LOC108981822, LOC108984350, LOC108985003, LOC108985338, LOC108985769, LOC108985919, LOC108986083, LOC108988177, LOC108989177, LOC108990384, LOC108991789, LOC108991891, LOC108992061, LOC108998350, LOC109000374, LOC109005807, LOC109005821, LOC109006378, LOC109008705, LOC109012572, LOC109013563, LOC109013619, LOC109013622, LOC109016980, LOC109017951, LOC109018259, LOC109018915, LOC109020096, LOC109022291
Mixed, incl. Pollen receptor-like kinase 1-6/SFR4-like, and Malectin domain: LOC108979250, LOC108980681, LOC108981822, LOC108984350, LOC108985003, LOC108985338, LOC108985769, LOC108985919, LOC108986083, LOC108988177, LOC108990384, LOC108991891, LOC108992061, LOC108998350, LOC109000374, LOC109005821, LOC109006378, LOC109008705, LOC109013563, LOC109013619, LOC109016980, LOC109017951, LOC109018259, LOC109020096, LOC109022291
Mixed, incl. Pollen receptor-like kinase 1-6/SFR4-like, and Malectin domain: LOC108980681, LOC108984350, LOC108985769, LOC108985919, LOC108988177, LOC108990384, LOC108998350, LOC109005821, LOC109006378, LOC109008705, LOC109013563, LOC109017951, LOC109018259, LOC109020096, LOC109022291
Pollen receptor-like kinase 1-6/SFR4-like, and Leucine-rich repeat-containing N-terminal, plant-type: LOC108985769, LOC108985919, LOC108988177, LOC108998350, LOC109018259, LOC109022291
Pollen receptor-like kinase 1-6/SFR4-like, and Leucine Rich Repeat: LOC108980681, LOC108984350, LOC108990384, LOC109005821, LOC109006378
Mixed, incl. Malectin domain, and Brassinosteroid mediated signaling pathway: LOC108981822, LOC108985003, LOC108991891, LOC108992061, LOC109000374, LOC109013619, LOC109016980
Mostly uncharacterized, incl. Tissue homeostasis, and Malectin domain: LOC108981102, LOC108986650, LOC108987234, LOC108991311, LOC108991774, LOC108992753, LOC108997702, LOC108998011, LOC109004086, LOC109007590, LOC109011129, LOC109013588, LOC109020046
Mixed, incl. Malectin domain, and Regulation of meristem structural organization: LOC108986650, LOC108987234, LOC108997702, LOC108998011, LOC109013588
Mixed, incl. Tissue homeostasis, and Pollen receptor-like kinase 1-6/SFR4-like: LOC108991311, LOC108991774, LOC108992753, LOC109004086, LOC109011129, LOC109020046
Mostly uncharacterized, incl. Tissue homeostasis, and Peptide hormone binding: LOC108979091, LOC108981647, LOC108981755, LOC108981824, LOC108985783, LOC108986164, LOC108986423, LOC108986649, LOC108986653, LOC108986651, LOC108987576, LOC108990023, LOC108992598, LOC108996166, LOC108999600, LOC109001442, LOC109003807, LOC109010864, LOC109012862, LOC109013187, LOC109014172, LOC109020593, LOC109021416
Mixed, incl. Tissue homeostasis, and Peptide hormone binding: LOC108979091, LOC108981755, LOC108981824, LOC108985783, LOC108986423, LOC108986649, LOC108986653, LOC108990023, LOC108999600, LOC109001442, LOC109003807, LOC109010864, LOC109013187, LOC109021416
Mixed, incl. Tissue homeostasis, and Peptide hormone binding: LOC108981755, LOC108985783, LOC108999600, LOC109013187, LOC109021416
Mixed, incl. Tissue homeostasis, and Peptide hormone binding: LOC108979091, LOC108981824, LOC108986423, LOC108986649, LOC109010864
Pollen receptor-like kinase 1-6/SFR4-like, and Leucine Rich Repeat: LOC108981647, LOC108992598, LOC108996166, LOC109012862, LOC109014172
Mixed, incl. Cyclophilin-type peptidyl-prolyl cis-trans isomerase, cyclophilin A-like, and snoRNA splicing: LOC108983656, LOC108990957, LOC108998720, LOC109001086, LOC109002463, LOC109003070
Mixed, incl. Defense response to nematode, and Malectin domain: LOC108985210, LOC108988326, LOC108996734, LOC109000310, LOC109001730, LOC109002406, LOC109010711, LOC109013811, LOC109020068, LOC109021720
Mixed, incl. Leucine rich repeat 4, and Malectin domain: LOC108985210, LOC108996734, LOC109001730, LOC109002406, LOC109020068
Mixed, incl. Defense response to nematode, and Malectin domain: LOC108988326, LOC109000310, LOC109010711, LOC109013811, LOC109021720
Mixed, incl. cGMP metabolic process, and CLAVATA3/ESR (CLE)-related protein 9/10/11/12/13: LOC108979816, LOC108982541, LOC108983249, LOC108984873, LOC108989831, LOC108991521, LOC108996724, LOC108996733, LOC108998009, LOC109006276
CLAVATA3/ESR (CLE)-related protein 9/10/11/12/13, and Leucine Rich repeat: LOC108983249, LOC108984873, LOC108991521, LOC108996724, LOC108996733
Pollen receptor-like kinase 1-6/SFR4-like, and Leucine rich repeat N-terminal domain: LOC108979763, LOC108981940, LOC108996895, LOC109004600, LOC109009118
Leucine-rich repeat-containing N-terminal, plant-type, and Malectin domain: LOC108982174, LOC108988907, LOC109002407, LOC109010862, LOC109013531, LOC109020264, LOC109021866
Detection of hormone stimulus, and Malectin domain: LOC109005391, LOC109008355, LOC109011992, LOC109017664, LOC109021301
Mixed, incl. Tyrosine-protein kinase, active site, and Pollen receptor-like kinase 1-6/SFR4-like: LOC108986917, LOC108987955, LOC108998314, LOC109007672, LOC109013376, LOC109019850
Mixed, incl. Regulation of floral organ abscission, and Defense response to nematode: LOC108983785, LOC108986722, LOC108988162, LOC108997394, LOC108997609, LOC108999089, LOC109000772, LOC109003734, LOC109003996, LOC109006131, LOC109018821, LOC109020522
Regulation of floral organ abscission, and Pollen receptor-like kinase 1-6/SFR4-like: LOC108986722, LOC108999089, LOC109000772, LOC109003996, LOC109006131, LOC109018821
Mixed, incl. Copper-dependent monooxygenases, DOMON domain, and Receptor serine/threonine kinase binding: LOC108981544, LOC108988966, LOC108989250, LOC109001637, LOC109003665, LOC109008553, LOC109010362, LOC109022022
